Organism: Scopus umbretta. Proteins placed by automatic annotation (unreviewed entries).

Other members. Genes: Gk (SCOUMB_R10800, A0A7L4I689)

Pathway: glycerol degradation via glycerol kinase pathway (polyol metabolism) in Scopus umbretta.
